# Bacterial invasion of epithelial cells - Antechinus flavipes (yellow-footed antechinus)
KEGG pathway afz05100
Organism: Antechinus flavipes (yellow-footed antechinus) (Eukaryotes > Animals > Mammals > other Metatheria)
Derived from the reference map by orthology, which does not show that the pathway is active here.
Class: Human Diseases > Infectious disease: bacterial

Interactions and regulation (reference wiring, genes placed by orthology)
* CDH1 activates CTNNB1.
* CTNNB1 is linked to CTNNA2/CTNNA1/CTNNA3 and ARHGAP10 (relation type not given).
* ARHGAP10 activates ACTG1 group (ACTG1, ACTB, 127540814 [ACTB_G1], 127542395 [ACTB_G1], 127547611 [ACTB_G1], 127551984 [ACTB_G1]).
* MET phosphorylates GAB1.
* GAB1 activates PIK3R2 group (PIK3R2, PIK3R1, PIK3R3, PIK3CA, PIK3CB, PIK3CD) and CRKL/CRK.
* PIK3R2 group activates CDC42/127564730 [CDC42].
* CDC42/127564730 [CDC42] activates WASL.
* WASL activates ACTR2 group (ACTR2, ACTR3, ACTR3B, ARPC5L, ARPC5, ARPC4, ARPC3, ARPC1B, ARPC1A, ARPC2, 127554901 [ACTR3]).
* ACTR2 group activates ACTG1 group.
* CRKL/CRK activates DOCK1.
* DOCK1 activates RAC1.
* RAC1 activates WASF1/WASF2.
* WASF1/WASF2 activates ACTR2 group.
* SRC activates CTTN/HCLS1 and PTK2.
* CTTN/HCLS1 activates DNM1/DNM3/DNM2.
* PTK2 activates BCAR1.
* BCAR1 phosphorylates PXN.
* PXN activates ACTG1 group.
* FN1 activates ITGA5/ITGB1.
* ITGA5/ITGB1 activates ILK.
* ILK phosphorylates PXN.
* ELMO1/ELMO2/ELMO3 activates DOCK1.
* RHOA/127541249 [RHOA]/127549354 [RHOA] activates ACTG1 group.
* VCL activates ACTG1 group.

Genes
* PIK3CA (127552891): phosphatidylinositol 4,5-bisphosphate 3-kinase catalytic subunit alpha isoform isoform X1 [K00922; EC 2.7.1.153]
* PIK3CB (127554245): phosphatidylinositol 4,5-bisphosphate 3-kinase catalytic subunit beta isoform [K00922; EC 2.7.1.153]
* PIK3CD (127555896): phosphatidylinositol 4,5-bisphosphate 3-kinase catalytic subunit delta isoform [K00922; EC 2.7.1.153]
* DNM1 (127550845): dynamin-1 isoform X1 [K01528; EC 3.6.5.5]
* DNM3 (127562900): dynamin-3 isoform X1 [K01528; EC 3.6.5.5]
* CTNNB1 (127539437): catenin beta-1 isoform X1 [K02105]
* PIK3R2 (127545225): phosphatidylinositol 3-kinase regulatory subunit beta [K02649]
* PIK3R1 (127558297): phosphatidylinositol 3-kinase regulatory subunit alpha isoform X1 [K02649]
* PIK3R3 (127563398): phosphatidylinositol 3-kinase regulatory subunit gamma isoform X1 [K02649]
* RAC1 (127564510): ras-related C3 botulinum toxin substrate 1 [K04392]
* CDC42 (127555744): cell division control protein 42 homolog isoform X1 [K04393]
* 127564730: cell division control protein 42 homolog [K04393]
* CRKL (127545779): crk-like protein [K04438]
* CRK (127558845): adapter molecule crk isoform X1 [K04438]
* 127541249: transforming protein RhoA-like isoform X1 [K04513]
* 127549354: transforming protein RhoA-like [K04513]
* RHOA (127554850): transforming protein RhoA [K04513]
* CLTA (127561091): clathrin light chain A isoform X1 [K04644]
* CLTB (127550256): clathrin light chain B isoform X1 [K04645]
* CLTCL1 (127545724): clathrin heavy chain 2 isoform X1 [K04646]
* CLTC (127559959): clathrin heavy chain 1 isoform X1 [K04646]
* MET (127538921): hepatocyte growth factor receptor [K05099; EC 2.7.10.1]
* CDH1 (127547749): cadherin-1 [K05689]
* CTNNA2 (127547422): catenin alpha-2 isoform X1 [K05691]
* CTNNA1 (127549968): catenin alpha-1 [K05691]
* CTNNA3 (127552111): catenin alpha-3 isoform X1 [K05691]
* 127540814: actin-3 isoform X1 [K05692]
* 127542395: actin, cytoplasmic 1-like [K05692]
* 127547611: actin, cytoskeletal 4-like [K05692]
* 127551984: actin, cytoplasmic type 5 [K05692]
* ACTG1 (127560651): actin, cytoplasmic 2 [K05692]
* ACTB (127563434): actin, cytoplasmic 1 isoform X1 [K05692]
* VCL (127551902): LOW QUALITY PROTEIN: vinculin [K05700]
* SRC (127550415): proto-oncogene tyrosine-protein kinase Src isoform X1 [K05704; EC 2.7.10.2]
* FN1 (127553139): fibronectin isoform X1 [K05717]
* ITGB1 (127539184): integrin beta-1 isoform X1 [K05719]
* PTK2 (127544493): focal adhesion kinase 1 isoform X1 [K05725; EC 2.7.10.2]
* BCAR1 (127547693): breast cancer anti-estrogen resistance 1 [K05726]
* WASF2 (127555625): actin-binding protein WASF2 [K05748]
* WASF1 (127562088): LOW QUALITY PROTEIN: actin-binding protein WASF1 [K05753]
* ARPC5L (127550572): actin-related protein 2/3 complex subunit 5-like protein [K05754]
* ARPC5 (127562810): actin-related protein 2/3 complex subunit 5 [K05754]
* ARPC4 (127551785): actin-related protein 2/3 complex subunit 4 [K05755]
* ARPC3 (127545459): actin-related protein 2/3 complex subunit 3 [K05756]
* ARPC1B (127563333): actin-related protein 2/3 complex subunit 1B [K05757]
* ARPC1A (127563387): actin-related protein 2/3 complex subunit 1A isoform X1 [K05757]
* ARPC2 (127553115): actin-related protein 2/3 complex subunit 2 [K05758]
* PXN (127545548): paxillin [K05760]
* CTTN (127541880): src substrate cortactin isoform X1 [K06106]
* HCLS1 (127554126): hematopoietic lineage cell-specific protein isoform X1 [K06106]
* ILK (127555379): integrin-linked protein kinase [K06272; EC 2.7.11.1]
* CAV1 (127563962): caveolin-1 isoform X1 [K06278]
* SHC1 (127559844): SHC-transforming protein 1 [K06279]
* ITGA5 (127539366): integrin alpha-5 [K06484]
* GAB1 (127541072): GRB2-associated-binding protein 1 [K09593]
* ELMO1 (127549930): engulfment and cell motility protein 1 [K12366]
* CAV2 (127564303): caveolin-2 [K12958]
* CAV3 (127548380): caveolin-3 [K12959]
* DOCK1 (127552198): dedicator of cytokinesis protein 1 isoform X1 [K13708]
* MAD2L2 (127555873): mitotic spindle assembly checkpoint protein MAD2B isoform X1 [K13728]
* ARHGAP10 (127541074): rho GTPase-activating protein 10 isoform X1 [K13736]
* SEPTIN1 (127563085): septin-1 isoform X1 [K13737]
* CD2AP (127561828): CD2-associated protein isoform X1 [K13738]
* ARHGEF26 (127558399): rho guanine nucleotide exchange factor 26 [K13744]
* SEPTIN3 (127538454): neuronal-specific septin-3 isoform X1 [K16938]
* SEPTIN12 (127539933): septin-12 isoform X1 [K16938]
* SEPTIN9 (127560705): septin-9 isoform X1 [K16938]
* SEPTIN11 (127539925): septin-11 isoform X1 [K16939]
* SEPTIN6 (127543037): septin-6 isoform X1 [K16939]
* SEPTIN8 (127549851): septin-8 isoform X1 [K16939]
* 127552023: LOW QUALITY PROTEIN: septin-8-like [K16939]
* 127545738: septin-2 [K16942]
* SEPTIN2 (127558353): septin-2 [K16942]
* ACTR2 (127548146): actin-related protein 2 isoform X1 [K17260]
* SHC2 (127545256): SHC-transforming protein 2 [K17447]
* SHC3 (127562429): SHC-transforming protein 3 [K17448]
* SHC4 (127551137): SHC-transforming protein 4 [K17449]
* ACTR3 (127554344): actin-related protein 3 [K18584]
* 127554901: LOW QUALITY PROTEIN: actin-related protein 3-like [K18584]
* ACTR3B (127564185): actin-related protein 3B isoform X1 [K18584]
* ELMO2 (127550780): engulfment and cell motility protein 2 [K18985]
* ELMO3 (127547914): engulfment and cell motility protein 3 [K19241]
* DNM2 (127544744): dynamin-2 isoform X1 [K23484; EC 3.6.5.5]
* WASL (127537950): actin nucleation-promoting factor WASL isoform X1 [K23612]
